Menaquinone biosynthesis in Noviherbaspirillum saxi

Class: Quinol/quinone metabolism. Proteins placed by automatic annotation (unreviewed entries).

Sub-pathway: menaquinol from 1,4-dihydroxy-2-naphthoate
Step 2 of 2: demethylmenaquinone methyltransferase (EC 2.1.1.163); 2-methoxy-6-polyprenyl-1,4-benzoquinol methylase (EC 2.1.1.201). Genes: ubiE (D3871_03415, A0A3A3FV06)
  a 2-demethylmenaquinol + S-adenosyl-L-methionine = a menaquinol + S-adenosyl-L-homocysteine + H(+) [RHEA:42640]
  a 2-methoxy-6-(all-trans-polyprenyl)benzene-1,4-diol + S-adenosyl-L-methionine = a 5-methoxy-2-methyl-3-(all-trans-polyprenyl)benzene-1,4-diol + S-adenosyl-L-homocysteine + H(+) [RHEA:28286]
